A KEGG organism pathway
Organism: Candidatus Sneabacter namystus (Prokaryotes > Bacteria > Alphaproteobacteria > Sneabacter)
Genes are placed on KEGG's reference pathway by orthology. The organism may not use every step.
Only part of this genome's gene assignments is listed here.

Genes:
pnp (FZC37_00875): polyribonucleotide nucleotidyltransferase [K00962; EC 2.7.7.8]
dnaG (FZC37_01005): DNA primase [K02316; EC 2.7.7.101]
dnaE (FZC37_01900): DNA polymerase III subunit alpha [K02337; EC 2.7.7.7]
dnaN (FZC37_01730): DNA polymerase III subunit beta [K02338; EC 2.7.7.7]
FZC37_02125: hypothetical protein [K02339; EC 2.7.7.7]
dnaQ (FZC37_00560): DNA polymerase III subunit epsilon [K02342; EC 2.7.7.7]
dnaX (FZC37_02850): DNA polymerase III subunit gamma/tau [K02343; EC 2.7.7.7]
ssb (FZC37_01890): single-strand DNA-binding protein [K03111]
ruvB (FZC37_00015): holliday junction DNA helicase RuvB [K03551; EC 5.6.2.4]
recA (FZC37_02540): recombination protein RecA [K03553]
FZC37_00635: ATP-dependent DNA helicase RecG [K03655; EC 5.6.2.4]
priA (FZC37_02755): primosomal protein N' (replication factor Y) (superfamily II helicase) [K04066; EC 5.6.2.4]
recJ (FZC37_02835): single-stranded-DNA-specific exonuclease [K07462; EC 3.1.-.-]
FZC37_01965: AAA family ATPase [K16898; EC 5.6.2.4, 3.1.-.-]

Name of this pathway: Homologous recombination - Candidatus Sneabacter namystus
KEGG pathway snay03440
Class: Genetic Information Processing > Replication and repair

Homologous recombination (HR) is essential for the accurate repair of DNA double-strand breaks (DSBs), potentially lethal lesions. HR takes place in the late S-G2 phase of the cell cycle and involves the generation of a single-stranded region of DNA, followed by strand invasion, formation of a Holliday junction, DNA synthesis using the intact strand as a template, branch migration and resolution. It is investigated that RecA/Rad51 family proteins play a central role. The breast cancer susceptibility protein Brca2 and the RecQ helicase BLM (Bloom syndrome mutated) are tumor suppressors that maintain genome integrity, at least in part, through HR.
